Carbohydrate-active enzymes of one genome, by CAZy family (locus or protein name [GenBank protein]).
Glycoside Hydrolases (GH) in 30 proteins; GlycosylTransferases (GT) in 44 proteins; Carbohydrate Esterases (CE) in 7 proteins; Carbohydrate-Binding Modules (CBM) in 12 proteins

GH1
  RSJ14_04890 [AUN06065.1]
  RSJ14_06505 [AUN06370.1]
  RSJ14_15320 (fragment) [AUN07993.1]
  RSJ14_15325 (fragment) [AUN07994.1]
GH4
  RSJ14_01585 [AUN05466.1]
  RSJ14_01640 [AUN05477.1]
  RSJ14_01535 [AUN05457.1]
  RSJ14_18180 [AUN08514.1]
GH13
  RSJ14_10680 [AUN07147.1]
  RSJ14_08900 [AUN06818.1]
GH14+CBM20
  RSJ14_06510 [AUN06371.1]
GH18
  RSJ14_04165 [AUN05933.1]
  RSJ14_15180 [AUN07969.1]
GH18+CBM12
  RSJ14_05800 [AUN06234.1]
GH18+CBM5+CBM5
  RSJ14_05945 [AUN06259.1]
GH23
  RSJ14_17695 [AUN08420.1]
  RSJ14_16210 [AUN08159.1]
GH25
  RSJ14_04295 [AUN05957.1]
GH30
  RSJ14_06495 [AUN06368.1]
GH73
  RSJ14_09390 [AUN06908.1]
  RSJ14_16755 [AUN08264.1]
GH113
  RSJ14_07020 [AUN06467.1]
GH170
  RSJ14_07340 [AUN06523.1]
  RSJ14_18150 [AUN08508.1]
GHnc
  RSJ14_07565 [AUN06567.1]
  RSJ14_14940 [AUN07923.1]
  RSJ14_16745 [AUN08262.1]
GT1
  RSJ14_11055 [AUN07210.1]
GT2
  RSJ14_01685 [AUN05485.1]
  RSJ14_07010 [AUN06465.1]
  RSJ14_10980 [AUN07199.1]
  RSJ14_09550 [AUN06938.1]
  RSJ14_10975 [AUN07198.1]
  RSJ14_11185 [AUN07230.1]
  RSJ14_10995 [AUN07202.1]
  RSJ14_16835 (fragment) [AUN08280.1]
  RSJ14_14665 [AUN07872.1]
  RSJ14_14525 [AUN07845.1]
  RSJ14_14650 [AUN07869.1]
  RSJ14_13685 [AUN07685.1]
  RSJ14_14085 [AUN07759.1]
GT2+GT4
  RSJ14_11190 [AUN07231.1]
GT4
  RSJ14_00675 [AUN05299.1]
  RSJ14_00700 [AUN05304.1]
  RSJ14_14575 [AUN07855.1]
  RSJ14_16690 [AUN08251.1]
  RSJ14_19490 [AUN08752.1]
  RSJ14_16680 [AUN08249.1]
  RSJ14_16700 [AUN08253.1]
  RSJ14_14545 [AUN07849.1]
  RSJ14_16675 [AUN08248.1]
GT26
  RSJ14_16655 [AUN08244.1]
GT28
  RSJ14_00770 [AUN05318.1]
  RSJ14_14825 [AUN07904.1]
GT51
  RSJ14_16605 [AUN08235.1]
GT56
  RSJ14_14590 [AUN07857.1]
GT84+GH189+GH94
  RSJ14_18040 [AUN08486.1]
GT100
  RSJ14_14430 [AUN07827.1]
GT111
  RSJ14_14435 [AUN07828.1]
GT119
  RSJ14_08195 [AUN06684.1]
  RSJ14_03465 [AUN05809.1]
  RSJ14_16115 [AUN08143.1]
  RSJ14_18365 [AUN08550.1]
GT121
  RSJ14_16685 [AUN08250.1]
GT132
  RSJ14_16710 [AUN08255.1]
GTnc
  RSJ14_14535 [AUN07847.1]
  RSJ14_14510 [AUN07842.1]
  RSJ14_14420 [AUN07825.1]
  RSJ14_16705 [AUN08254.1]
  RSJ14_14550 [AUN07850.1]
CE4
  RSJ14_01270 [AUN05411.1]
  RSJ14_01985 [AUN05543.1]
  RSJ14_16650 [AUN08243.1]
  RSJ14_15025 [AUN07939.1]
  RSJ14_14915 [AUN07918.1]
  RSJ14_17015 [AUN08310.1]
CE9
  RSJ14_15190 [AUN07971.1]
CBM5
  RSJ14_11215 [AUN07236.1]
CBM12
  RSJ14_10535 [AUN07119.1]
CBM50
  RSJ14_00720 [AUN05308.1]
  RSJ14_09335 [AUN06897.1]
  RSJ14_07470 [AUN06548.1]
  RSJ14_12750 [AUN07512.1]
  RSJ14_12145 [AUN08882.1]
CBM50+CBM50
  RSJ14_07220 [AUN06500.1]
CBM50+CBM50+GH18
  RSJ14_06555 [AUN06380.1]

Name of this entry: Clostridium botulinum Af650.